Organism: Halobacillus trueperi. Proteins placed by automatic annotation (unreviewed entries).

Sub-pathway: L-tryptophan from chorismate
Step 1 of 5: anthranilate synthase (EC 4.1.3.27). Genes: trpE (DYE48_13215, A0A3E0J6V3)
  chorismate + L-glutamine = anthranilate + pyruvate + L-glutamate + H(+) [RHEA:21732]
Step 2 of 5: anthranilate phosphoribosyltransferase (EC 2.4.2.18). Genes: trpD (DYE48_13210, A0A3E0J6W1)
  N-(5-phospho-beta-D-ribosyl)anthranilate + diphosphate = 5-phospho-alpha-D-ribose 1-diphosphate + anthranilate [RHEA:11768]
Step 3 of 5: phosphoribosylanthranilate isomerase (EC 5.3.1.24). Genes: trpF (DYE48_13200, A0A3E0J6U9)
  N-(5-phospho-beta-D-ribosyl)anthranilate = 1-(2-carboxyphenylamino)-1-deoxy-D-ribulose 5-phosphate [RHEA:21540]
Step 4 of 5: indole-3-glycerol-phosphate synthase (EC 4.1.1.48). Genes: trpC (DYE48_13205, A0A3E0J6Z3)
  1-(2-carboxyphenylamino)-1-deoxy-D-ribulose 5-phosphate + H(+) = (1S,2R)-1-C-(indol-3-yl)glycerol 3-phosphate + CO2 + H2O [RHEA:23476]
Step 5 of 5: tryptophan synthase (EC 4.2.1.20). Genes: trpA (DYE48_13190, A0A3E0J6N1), trpB (DYE48_13195, A0A3E0J763)
  (1S,2R)-1-C-(indol-3-yl)glycerol 3-phosphate + L-serine = D-glyceraldehyde 3-phosphate + L-tryptophan + H2O [RHEA:10532]

Pathway: L-tryptophan biosynthesis (amino-acid biosynthesis) in Halobacillus trueperi.
